Riboflavin metabolism - Abrus precatorius (Indian licorice)
KEGG pathway aprc00740
Organism: Abrus precatorius (Indian licorice) (Eukaryotes > Plants > Eudicots > Pea family)
Derived from the reference map by orthology, which does not show that the pathway is active here.
Class: Metabolism > Metabolism of cofactors and vitamins

[Riboflavin biosynthesis, plants and bacteria, GTP => riboflavin/FMN/FAD (module M00125, complete in this genome)]
1. GTP => 2,5-Diamino-6-(5-phospho-D-ribosylamino)pyrimidin-4(3H)-one. GTP + 4 H2O <=> Formate + 2,5-Diamino-6-(5-phospho-D-ribosylamino)pyrimidin-4(3H)-one + 2 Orthophosphate (R00425, EC 3.5.4.25). Catalysed by 3,4-dihydroxy 2-butanone 4-phosphate synthase / GTP cyclohydrolase II: 113849498, 113854809, 113857615, 113872482.
2. 2,5-Diamino-6-(5-phospho-D-ribosylamino)pyrimidin-4(3H)-one => 5-Amino-6-(5'-phosphoribosylamino)uracil. 2,5-Diamino-6-(5-phospho-D-ribosylamino)pyrimidin-4(3H)-one + H2O <=> 5-Amino-6-(5'-phosphoribosylamino)uracil + Ammonia (R03459, EC 3.5.4.26). Catalysed by diaminohydroxyphosphoribosylaminopyrimidine deaminase / 5-amino-6-(5-phosphoribosylamino)uracil reductase: 113849107, 113862483, 113863942.
3. 5-Amino-6-(5'-phosphoribosylamino)uracil => 5-Amino-6-(5'-phospho-D-ribitylamino)uracil. 5-Amino-6-(5'-phospho-D-ribitylamino)uracil + NADP+ <=> 5-Amino-6-(5'-phosphoribosylamino)uracil + NADPH + H+ (R03458, EC 1.1.1.193). Catalysed by diaminohydroxyphosphoribosylaminopyrimidine deaminase / 5-amino-6-(5-phosphoribosylamino)uracil reductase: 113849107, 113862483, 113863942.
4. 5-Amino-6-(5'-phospho-D-ribitylamino)uracil => 5-Amino-6-(1-D-ribitylamino)uracil. 5-Amino-6-(5'-phospho-D-ribitylamino)uracil + H2O <=> 5-Amino-6-(1-D-ribitylamino)uracil + Orthophosphate (R07280, EC 3.1.3.104). Catalysed by FMN hydrolase / 5-amino-6-(5-phospho-D-ribitylamino)uracil phosphatase: 113863879; 5-amino-6-(5-phospho-D-ribitylamino)uracil phosphatase: 113854820.
5. New starting compound: D-Ribulose 5-phosphate => L-3,4-Dihydroxybutan-2-one 4-phosphate. D-Ribulose 5-phosphate <=> L-3,4-Dihydroxybutan-2-one 4-phosphate + Formate (R07281, EC 4.1.99.12). Catalysed by 3,4-dihydroxy 2-butanone 4-phosphate synthase / GTP cyclohydrolase II: 113849498, 113854809, 113857615, 113872482.
6. 5-Amino-6-(1-D-ribitylamino)uracil + L-3,4-Dihydroxybutan-2-one 4-phosphate => 6,7-Dimethyl-8-(D-ribityl)lumazine. 5-Amino-6-(1-D-ribitylamino)uracil + L-3,4-Dihydroxybutan-2-one 4-phosphate <=> 6,7-Dimethyl-8-(D-ribityl)lumazine + 2 H2O + Orthophosphate (R04457, EC 2.5.1.78). Catalysed by 6,7-dimethyl-8-ribityllumazine synthase: 113858353.
7. 6,7-Dimethyl-8-(D-ribityl)lumazine => Riboflavin. 2 6,7-Dimethyl-8-(D-ribityl)lumazine <=> Riboflavin + 5-Amino-6-(1-D-ribitylamino)uracil (R00066, EC 2.5.1.9). Catalysed by riboflavin synthase: 113858612.
8. Riboflavin => FMN. ATP + Riboflavin <=> ADP + FMN (R00549, EC 2.7.1.26). Catalysed by riboflavin kinase / FMN hydrolase: 113853570, 113857645.
9. FMN => FAD. ATP + FMN <=> Diphosphate + FAD (R00161, EC 2.7.7.2). Catalysed by FAD synthetase: 113872523.

[Further reactions]
- FMN => Riboflavin. FMN + H2O <=> Riboflavin + Orthophosphate (R00548, EC 3.1.3.102, 3.1.3.2). Catalysed by tartrate-resistant acid phosphatase type 5: 113853623, 113853624, 113854958, 113854959, 113854960, 113869234; FMN hydrolase / 5-amino-6-(5-phospho-D-ribitylamino)uracil phosphatase: 113863879; riboflavin kinase / FMN hydrolase: 113853570, 113857645.
- FAD => FMN. FAD + H2O <=> AMP + FMN (R00160, EC 3.6.1.18, 3.6.1.9). Catalysed by ectonucleotide pyrophosphatase/phosphodiesterase family member 1/3: 113855768; ADP-ribose/FAD diphosphatase: 113863012, 113872759.
- Prenol => Dimethylallyl phosphate. Prenol + ATP <=> Dimethylallyl phosphate + ADP (R12897, EC 2.7.1.-). Catalysed by hydroxyethylthiazole kinase: 113873075.

[Modules complete in this genome]
- Riboflavin biosynthesis, plants and bacteria, GTP => riboflavin/FMN/FAD (M00125)
